Aromatic Acid Breakdown in Crossiella equi NRRL B 24104
Subsystem of EMBL GEMs Crossiella equi NRRL B 24104, a genome-scale metabolic model of Crossiella equi NRRL B 24104. It holds 3 reactions and 4 genes.
The model file names no subsystems; reactions are grouped by the subsystem or pathway that their identifiers have in BiGG, VMH, KEGG or MetaCyc, so a group may be only a fragment of its pathway.

1. HPA permease (3HOXPACt2pp)
   H+ [periplasm] + 3 Hydroxyphenylacetic acid [periplasm] → H+ [cytosol] + 3 Hydroxyphenylacetic acid [cytosol]
   Genes: WP_086781855.1 or WP_086786267.1

2. HPA monooxygenase (3HPAOX), EC 1.14.14.9
   H+ + NADH + O2 + 3 Hydroxyphenylacetic acid → H2O + NAD+ + 3-4-Dihydroxyphenylacetate  (cytosol)

3. Phenylacetic acid transport via outer membrane porin (PACt1)
   Phenylacetic acid [extracellular space] ⇌ Phenylacetic acid [periplasm]
   Genes: WP_086784723.1 or WP_086787460.1